MapMan bin: Protein modification > lipidation > glycophosphatidylinositol (GPI) anchor addition > GPI transamidase complex
Species: Marchantia polymorpha
Database: MapMan bin assignment (MapMan store resource 538)
Identifier: 18.3.4.2
Parent bin: Protein modification > lipidation > glycophosphatidylinositol (GPI) anchor addition
Child terms with annotated genes: Protein modification > lipidation > glycophosphatidylinositol (GPI) anchor addition > GPI transamidase complex > component PIG-K (2); Protein modification > lipidation > glycophosphatidylinositol (GPI) anchor addition > GPI transamidase complex > component PIG-S (1); Protein modification > lipidation > glycophosphatidylinositol (GPI) anchor addition > GPI transamidase complex > component PIG-T (1); Protein modification > lipidation > glycophosphatidylinositol (GPI) anchor addition > GPI transamidase complex > component PIG-U (1); Protein modification > lipidation > glycophosphatidylinositol (GPI) anchor addition > GPI transamidase complex > component GAA1 (1)

Protein modification > lipidation > glycophosphatidylinositol (GPI) anchor addition > GPI transamidase complex > component PIG-K (2):
- mapoly0069s0027
- mapoly0092s0030

Protein modification > lipidation > glycophosphatidylinositol (GPI) anchor addition > GPI transamidase complex > component PIG-S (1):
- mapoly0045s0104

Protein modification > lipidation > glycophosphatidylinositol (GPI) anchor addition > GPI transamidase complex > component PIG-T (1):
- mapoly0173s0012

Protein modification > lipidation > glycophosphatidylinositol (GPI) anchor addition > GPI transamidase complex > component PIG-U (1):
mapoly0001s0316

Protein modification > lipidation > glycophosphatidylinositol (GPI) anchor addition > GPI transamidase complex > component GAA1 (1):
mapoly0008s0195
